# Hgs
Organism: Rattus norvegicus (translated from human by orthology)
Evidence: text mining, prediction, high-throughput screens or automatic expansion of pathway diagrams; not curated as such by hand
Identifier: A0A140TAH1

Text-mined or predicted regulation:
- Lck acts on Hgs [NetworKIN; PMID 17570479]
- A6HC66 regulates transcription of Hgs [HTRIdb, PAZAR, DoRothEA confidence D; PMID 19828020]
- A6JL60 induces transcription of Hgs [ExTRI; PMID 9857059]
- Transcription factors without a cited paper, each regulates transcription of Hgs: A0A8I5ZMQ8, Egr1, Ets1, Hnf4a, Tfap2c [PAZAR, DoRothEA confidence D]; A6HTZ6 [ENCODE-proximal]; E2f4, Zfp263 [ARACNe-GTEx, PAZAR, DoRothEA confidence D]; Fos [ENCODE-proximal, PAZAR, DoRothEA confidence D]; Irf3 [ARACNe-GTEx, ReMap, DoRothEA confidence C]; Smad5, Srebf2 [ReMap, DoRothEA confidence D]